Protein translocation > peroxisome > importomer translocation system > receptor polyubiquitination system > component Pex10
Spirodela polyrhiza, MapMan bin assignment (PLAZA 5.0)

Identifier: 23.4.1.4.2
Parent bin: Protein translocation > peroxisome > importomer translocation system > receptor polyubiquitination system

Genes assigned to this bin (1):
- Spipo15G0045300
